Vesicle trafficking > retrograde trafficking > protein cargo receptor activities > cargo receptor (ERV-B)
Glycine max, MapMan bin assignment (MapMan store resource 533)

Identifier: 22.2.2.2
Parent bin: Vesicle trafficking > retrograde trafficking > protein cargo receptor activities

Genes assigned to this bin (2):
- LOC100788499 (endoplasmic reticulum-Golgi intermediate compartment protein 3)
- LOC100785098 (endoplasmic reticulum-Golgi intermediate compartment protein 3)
